Protein homeostasis > ubiquitin-proteasome system > ubiquitin-fold protein conjugation > UFM conjugation > UFM-conjugation E2 protein
Oryza alta, MapMan bin assignment (PLAZA 5.0)

Identifier: 19.2.2.6.3
Parent bin: Protein homeostasis > ubiquitin-proteasome system > ubiquitin-fold protein conjugation > UFM conjugation

Genes assigned to this bin (2):
- GWHGAZTO007454
- GWHGAZTO066283
